# Cytoskeleton organisation > actin and tubulin folding > post-CCT Tubulin folding pathway > TFC tubulin folding cofactors > cofactor (TFC-A)

Organism: Phyllostachys edulis
Source: MapMan bin assignment (PLAZA 5.0)

Genes assigned to this bin (3):
- PH02Gene15118
- PH02Gene10962
- PH02Gene05888

Identifier: 20.3.3.1.1
Parent bin: Cytoskeleton organisation > actin and tubulin folding > post-CCT Tubulin folding pathway > TFC tubulin folding cofactors
